Citrate cycle (TCA cycle) - Minicystis rosea
KEGG pathway mrm00020
Organism: Minicystis rosea (Prokaryotes > Bacteria > Myxococcota > Minicystis)
Projected from a reference pathway through KEGG orthologs, so not all of it need apply to this organism.
Class: Metabolism > Carbohydrate metabolism

[Citrate cycle (TCA cycle, Krebs cycle) (module M00009, complete in this genome)]
Step 1: Acetyl-CoA + Oxaloacetate <=> Citrate. Citrate + CoA <=> Acetyl-CoA + H2O + Oxaloacetate (R00351, EC 2.3.3.1). Catalysed by citrate synthase: A7982_08974, A7982_12709, A7982_12710.
Step 2: Citrate <=> Isocitrate. Citrate <=> cis-Aconitate + H2O (R01325, EC 4.2.1.3). Catalysed by aconitate hydratase: A7982_09209, A7982_01779. Then: Isocitrate <=> cis-Aconitate + H2O (R01900, EC 4.2.1.3). Catalysed by aconitate hydratase: A7982_09209, A7982_01779. Alternatively: Citrate <=> Isocitrate (R01324, EC 4.2.1.3). Catalysed by aconitate hydratase: A7982_09209, A7982_01779.
Step 3: Isocitrate => 2-Oxoglutarate. Isocitrate + NADP+ <=> Oxalosuccinate + NADPH + H+ (R01899, EC 1.1.1.42). Catalysed by isocitrate dehydrogenase: A7982_06955. Then: Oxalosuccinate <=> 2-Oxoglutarate + CO2 (R00268, EC 1.1.1.42). Catalysed by isocitrate dehydrogenase: A7982_06955. Alternatively: Isocitrate + NADP+ <=> 2-Oxoglutarate + CO2 + NADPH + H+ (R00267, EC 1.1.1.42). Catalysed by isocitrate dehydrogenase: A7982_06955. Alternatively: Isocitrate + NAD+ <=> 2-Oxoglutarate + CO2 + NADH + H+ (R00709, EC 1.1.1.41). Catalysed by isocitrate dehydrogenase (NAD+): A7982_09637.
Step 4: 2-Oxoglutarate + Enzyme N6-(lipoyl)lysine => [Dihydrolipoyllysine-residue succinyltransferase] S-succinyldihydrolipoyllysine. 2-Oxoglutarate + Thiamin diphosphate <=> 3-Carboxy-1-hydroxypropyl-ThPP + CO2 (R00621, EC 1.2.4.2). Catalysed by 2-oxoglutarate dehydrogenase E1 component: A7982_00393. Then: 3-Carboxy-1-hydroxypropyl-ThPP + Enzyme N6-(lipoyl)lysine <=> [Dihydrolipoyllysine-residue succinyltransferase] S-succinyldihydrolipoyllysine + Thiamin diphosphate (R03316, EC 1.2.4.2). Catalysed by 2-oxoglutarate dehydrogenase E1 component: A7982_00393. Alternatively: 2-Oxoglutarate + Enzyme N6-(lipoyl)lysine <=> [Dihydrolipoyllysine-residue succinyltransferase] S-succinyldihydrolipoyllysine + CO2 (R01700, EC 1.2.4.2). Catalysed by 2-oxoglutarate dehydrogenase E1 component: A7982_00393.
Step 5: [Dihydrolipoyllysine-residue succinyltransferase] S-succinyldihydrolipoyllysine <=> Succinyl-CoA + Enzyme N6-(dihydrolipoyl)lysine. Succinyl-CoA + Enzyme N6-(dihydrolipoyl)lysine <=> CoA + [Dihydrolipoyllysine-residue succinyltransferase] S-succinyldihydrolipoyllysine (R02570, EC 2.3.1.61). Catalysed by 2-oxoglutarate dehydrogenase E2 component (dihydrolipoamide succinyltransferase): A7982_07166.
Step 6: Enzyme N6-(dihydrolipoyl)lysine <=> Enzyme N6-(lipoyl)lysine. Enzyme N6-(dihydrolipoyl)lysine + NAD+ <=> Enzyme N6-(lipoyl)lysine + NADH + H+ (R07618, EC 1.8.1.4). Catalysed by dihydrolipoyl dehydrogenase: A7982_08670, A7982_11365.
Step 7: Succinyl-CoA <=> Succinate. ATP + Succinate + CoA <=> ADP + Orthophosphate + Succinyl-CoA (R00405, EC 6.2.1.5). Catalysed by succinyl-CoA synthetase alpha subunit: A7982_08794; succinyl-CoA synthetase beta subunit: A7982_08795.
Step 8: Succinate <=> Fumarate. Quinone + Succinate <=> Hydroquinone + Fumarate (R02164, EC 1.3.5.1). Catalysed by succinate dehydrogenase flavoprotein subunit: A7982_06387, A7982_09263; succinate dehydrogenase iron-sulfur subunit: A7982_06386, A7982_09262; succinate dehydrogenase cytochrome b subunit: A7982_12675, A7982_09264, A7982_00408.
Step 9: Fumarate <=> (S)-Malate. (S)-Malate <=> Fumarate + H2O (R01082, EC 4.2.1.2). Catalysed by fumarate hydratase, class I: A7982_12564; fumarate hydratase, class II: A7982_01358, A7982_09718.
Step 10: (S)-Malate <=> Oxaloacetate. (S)-Malate + NAD+ <=> Oxaloacetate + NADH + H+ (R00342, EC 1.1.1.37). Catalysed by malate dehydrogenase: A7982_11513.

[Pyruvate oxidation, pyruvate => acetyl-CoA (module M00307, complete in this genome)]
Step 1: Pyruvate + Thiamin diphosphate => 2-(alpha-Hydroxyethyl)thiamine diphosphate. Pyruvate + Thiamin diphosphate <=> 2-(alpha-Hydroxyethyl)thiamine diphosphate + CO2 (R00014, EC 1.2.4.1). Catalysed by pyruvate dehydrogenase E1 component subunit alpha: A7982_02923, A7982_08667, A7982_00245; pyruvate dehydrogenase E1 component subunit beta: A7982_02922, A7982_00246.
Step 2: 2-(alpha-Hydroxyethyl)thiamine diphosphate + Enzyme N6-(lipoyl)lysine <=> [Dihydrolipoyllysine-residue acetyltransferase] S-acetyldihydrolipoyllysine + Thiamin diphosphate (R03270, EC 1.2.4.1). Catalysed by pyruvate dehydrogenase E1 component subunit alpha: A7982_02923, A7982_08667, A7982_00245; pyruvate dehydrogenase E1 component subunit beta: A7982_02922, A7982_00246.
Step 3: [Dihydrolipoyllysine-residue acetyltransferase] S-acetyldihydrolipoyllysine <=> Acetyl-CoA + Enzyme N6-(dihydrolipoyl)lysine. Acetyl-CoA + Enzyme N6-(dihydrolipoyl)lysine <=> CoA + [Dihydrolipoyllysine-residue acetyltransferase] S-acetyldihydrolipoyllysine (R02569, EC 2.3.1.12). Catalysed by pyruvate dehydrogenase E2 component (dihydrolipoyllysine-residue acetyltransferase): A7982_02920, A7982_00247.
* Alternative to steps 1-3: Pyruvate => Acetyl-CoA. Pyruvate + CoA + NAD+ <=> Acetyl-CoA + CO2 + NADH + H+ (R00209, EC 1.2.1.104). Catalysed by pyruvate dehydrogenase E1 component subunit alpha: A7982_02923, A7982_08667, A7982_00245; pyruvate dehydrogenase E1 component subunit beta: A7982_02922, A7982_00246; dihydrolipoyl dehydrogenase: A7982_08670, A7982_11365; pyruvate dehydrogenase E2 component (dihydrolipoyllysine-residue acetyltransferase): A7982_02920, A7982_00247.
Step 4: Enzyme N6-(dihydrolipoyl)lysine <=> Enzyme N6-(lipoyl)lysine. Reaction R07618 (A7982_08670, A7982_11365), as in step 6 of module M00009.

[Further reactions]
* Oxaloacetate => Phosphoenolpyruvate. GTP + Oxaloacetate <=> GDP + Phosphoenolpyruvate + CO2 (R00431, EC 4.1.1.32). Catalysed by phosphoenolpyruvate carboxykinase (GTP): A7982_03749.
* Oxaloacetate => Phosphoenolpyruvate. ITP + Oxaloacetate <=> IDP + Phosphoenolpyruvate + CO2 (R00726, EC 4.1.1.32). Catalysed by phosphoenolpyruvate carboxykinase (GTP): A7982_03749.

[Modules complete in this genome]
* Citrate cycle, first carbon oxidation, oxaloacetate => 2-oxoglutarate (M00010)
* Citrate cycle, second carbon oxidation, 2-oxoglutarate => oxaloacetate (M00011)
* Gluconeogenesis, oxaloacetate => fructose-6P (M00003)
* Citrate cycle (TCA cycle, Krebs cycle) (M00009)
* Pyruvate oxidation, pyruvate => acetyl-CoA (M00307)
